Organism: Clostridium celatum DSM 1785. Proteins placed by automatic annotation (unreviewed entries).

Sub-pathway: glycine from L-serine
Step 1 of 1: glycine hydroxymethyltransferase (EC 2.1.2.1). Genes: glyA (HMPREF0216_02267, L1QE15)
  (6R)-5,10-methylene-5,6,7,8-tetrahydrofolate + glycine + H2O = (6S)-5,6,7,8-tetrahydrofolate + L-serine [RHEA:15481]

Pathway: glycine biosynthesis (amino-acid biosynthesis) in Clostridium celatum DSM 1785.
